EMBL GEMs Marinobacterium georgiense DSM 11526: Amino acids and related molecules
Organism: Marinobacterium georgiense DSM 11526
6 reactions and 3 genes.
The model file names no subsystems; reactions are grouped by the subsystem or pathway that their identifiers have in BiGG, VMH, KEGG or MetaCyc, so a group may be only a fragment of its pathway.

reaction | equation | compartment | EC | gene rule | PMID
DHAD3: Dihydroxy acid dehydratase  2 3 dihydroxy 3 methylpentanoate | (R)-2,3-Dihydroxy-3-methylpentanoate => H2O + R 2 Oxo 3 methylpentanoate | cytosol | - | - | -
ILEDHr: Isoleucine dehydrogenase | H2O + L-Isoleucine + NAD+ <=> H+ + NADH + Ammonium + R 2 Oxo 3 methylpentanoate | cytosol | 1.4.1.20, 1.4.1.9 | WP_091825312.1 | -
HSTPTr: Histidinol phosphate transaminase | L-Glutamate + 3-(Imidazol-4-yl)-2-oxopropyl phosphate => 2-Oxoglutarate + H+ + L-Histidinol phosphate | cytosol | 2.6.1.9 | WP_091825599.1 | -
MMSDHir: Methylmalonate semialdehyde dehydrogenase  acylating | CoA + NAD+ + S Methylmalonate semialdehyde => CO2 + NADH + Propanoyl-CoA | cytosol | - | - | -
METSR_S1: L methionine S oxide reductase  trdrd | Reduced thioredoxin + L Methionine S oxide => H2O + L-Methionine + Oxidized thioredoxin | cytosol | 1.8.4.13, 1.8.4.14 | WP_091827607.1 | -
METSR_S2: L methionine S oxide reductase  H2O2 | Hydrogen peroxide + L-Methionine => H2O + L Methionine S oxide | cytosol | - | WP_091827607.1 | -